Organism: Salinisphaera japonica YTM-1. Proteins placed by automatic annotation (unreviewed entries).

Sub-pathway: D-glyceraldehyde 3-phosphate and glycerone phosphate from D-glucose
Step 2 of 4: glucose-6-phosphate isomerase (EC 5.3.1.9). Genes: pgi (SAJA_06975, A0A423PU77)
  alpha-D-glucose 6-phosphate = beta-D-fructose 6-phosphate [RHEA:11816]
Step 3 of 4: diphosphate--fructose-6-phosphate 1-phosphotransferase (EC 2.7.1.90). Genes: pfp (SAJA_06330, A0A423PUZ7)
  beta-D-fructose 6-phosphate + diphosphate = beta-D-fructose 1,6-bisphosphate + phosphate + H(+) [RHEA:13613]
Step 4 of 4: fructose-bisphosphate aldolase (EC 4.1.2.13). Genes: SAJA_08165 (A0A423PS69)
  beta-D-fructose 1,6-bisphosphate = D-glyceraldehyde 3-phosphate + dihydroxyacetone phosphate [RHEA:14729]

Sub-pathway: D-glyceraldehyde 3-phosphate from glycerone phosphate
Step 1 of 1: triose-phosphate isomerase (EC 5.3.1.1). Genes: tpiA (SAJA_06565, A0A423PUM5), SAJA_03595 (A0A423PZQ1)
  D-glyceraldehyde 3-phosphate = dihydroxyacetone phosphate [RHEA:18585]

Sub-pathway: pyruvate from D-glyceraldehyde 3-phosphate
Step 2 of 5: phosphoglycerate kinase (EC 2.7.2.3). Genes: pgk (SAJA_01545, A0A423Q1S6)
  (2R)-3-phosphoglycerate + ATP = (2R)-3-phospho-glyceroyl phosphate + ADP [RHEA:14801]
Step 3 of 5: phosphoglycerate mutase (2,3-diphosphoglycerate-dependent) (EC 5.4.2.11); phosphoglycerate mutase (2,3-diphosphoglycerate-independent) (EC 5.4.2.12). Genes: gpmA (SAJA_13530, A0A423PGX3)
  (2R)-2-phosphoglycerate = (2R)-3-phosphoglycerate [RHEA:15901]
Step 4 of 5: phosphopyruvate hydratase (EC 4.2.1.11). Genes: eno (SAJA_10710, A0A423PLY9)
  (2R)-2-phosphoglycerate = phosphoenolpyruvate + H2O [RHEA:10164]
Step 5 of 5: pyruvate kinase (EC 2.7.1.40). Genes: SAJA_05845 (A0A423PW36)
  pyruvate + ATP = phosphoenolpyruvate + ADP + H(+) [RHEA:18157]

Pathway: glycolysis (carbohydrate degradation) in Salinisphaera japonica YTM-1.
